MapMan bin: Vesicle trafficking > post-Golgi trafficking > clathrin coated vesicle (CCV) machinery > TPLATE cargo co-adaptor complex > component TPLATE
Species: Hordeum vulgare
Database: MapMan bin assignment (PLAZA 5.0)
Identifier: 22.3.1.7.1
Parent bin: Vesicle trafficking > post-Golgi trafficking > clathrin coated vesicle (CCV) machinery > TPLATE cargo co-adaptor complex

Genes assigned to this bin (1):
- Horvu_MOREX_4H01G128500
